Organism: Alkalicella caledoniensis. Proteins placed by automatic annotation (unreviewed entries).

Sub-pathway: D-glyceraldehyde 3-phosphate and beta-D-fructose 6-phosphate from D-ribose 5-phosphate and D-xylulose 5-phosphate (non-oxidative stage)
Step 2 of 3: transaldolase (EC 2.2.1.2). Genes: fsa (HYG86_10345, A0A7G9W8X0)
  D-sedoheptulose 7-phosphate + D-glyceraldehyde 3-phosphate = D-erythrose 4-phosphate + beta-D-fructose 6-phosphate [RHEA:17053]

Sub-pathway: D-ribulose 5-phosphate from D-glucose 6-phosphate (oxidative stage)
Step 3 of 3: phosphogluconate dehydrogenase (NADP(+)-dependent, decarboxylating) (EC 1.1.1.44). Genes: gndA (HYG86_05285, A0A7G9W6B3)
  6-phospho-D-gluconate + NADP(+) = D-ribulose 5-phosphate + CO2 + NADPH [RHEA:10116]

Pathway: pentose phosphate pathway (carbohydrate degradation) in Alkalicella caledoniensis.
